Phytohormone action > cytokinin > biosynthesis > cytokinin phosphoribohydrolase
Lupinus albus, MapMan bin assignment (PLAZA 5.0)

Identifier: 11.4.1.2
Parent bin: Phytohormone action > cytokinin > biosynthesis

Genes assigned to this bin (11):
- Lalb_Chr01g0004381
- Lalb_Chr11g0063161
- Lalb_Chr24g0394701
- Lalb_Chr03g0027471
- Lalb_Chr08g0245001
- Lalb_Chr01g0018811
- Lalb_Chr20g0112701
- Lalb_Chr02g0156111
- Lalb_Chr23g0266201
- Lalb_Chr14g0374581
- Lalb_Chr02g0154601
